# RNA processing > organelle machinery > post-transcriptional gene expression regulation > plastidial transcript stability factor (HCF107)

Organism: Oryza alta
Source: MapMan bin assignment (PLAZA 5.0)

Genes assigned to this bin (2):
- GWHGAZTO023670
- GWHGAZTO073856

Identifier: 16.11.5.5
Parent bin: RNA processing > organelle machinery > post-transcriptional gene expression regulation
